Organism: Homo sapiens

Components:
BANF1 (Barrier-to-autointegration factor, UniProt O75531)
HDGF (Hepatoma-derived growth factor, UniProt P51858)
HDGFL2 (Hepatoma-derived growth factor-related protein 2, UniProt Q7Z4V5)

hu.MAP: huMAP3_02802.1
Evidence: machine learning method evidence used in automatic assertion (ECO:0008004)

Complex: Predicted complex BANF1-HDGF-HDGFL2
Complex Portal accession: CPX-11217